Organism: Lupinus albus
Source: MapMan bin assignment (PLAZA 5.0)

Genes assigned to this bin (4):
Lalb_Chr02g0157321, Lalb_Chr14g0364731, Lalb_Chr06g0174121, Lalb_Chr19g0135891

MapMan bin: RNA processing > RNA surveillance > exosome complex > associated co-factor activities > exoribonuclease (RRP6L)
Identifier: 16.4.1.2.1
Parent bin: RNA processing > RNA surveillance > exosome complex > associated co-factor activities
